Organism: Methylobrevis pamukkalensis. Proteins placed by automatic annotation (unreviewed entries).

Sub-pathway: L-histidine from 5-phospho-alpha-D-ribose 1-diphosphate
Step 1 of 9: ATP phosphoribosyltransferase (EC 2.4.2.17). Genes: hisG (A6302_00959, A0A1E3H6F4)
  1-(5-phospho-beta-D-ribosyl)-ATP + diphosphate = 5-phospho-alpha-D-ribose 1-diphosphate + ATP [RHEA:18473]
Step 2 of 9: phosphoribosyl-ATP diphosphatase (EC 3.6.1.31). Genes: hisE (A6302_04327, A0A1E3GWP9)
  1-(5-phospho-beta-D-ribosyl)-ATP + H2O = 1-(5-phospho-beta-D-ribosyl)-5'-AMP + diphosphate + H(+) [RHEA:22828]
Step 3 of 9: phosphoribosyl-AMP cyclohydrolase (EC 3.5.4.19); phosphoribosyl-ATP diphosphatase (EC 3.6.1.31). Genes: hisI (A6302_02879, A0A1E3H1X8)
  1-(5-phospho-beta-D-ribosyl)-5'-AMP + H2O = 1-(5-phospho-beta-D-ribosyl)-5-[(5-phospho-beta-D-ribosylamino)methylideneamino]imidazole-4-carboxamide [RHEA:20049]
  1-(5-phospho-beta-D-ribosyl)-ATP + H2O = 1-(5-phospho-beta-D-ribosyl)-5'-AMP + diphosphate + H(+) [RHEA:22828]
Step 4 of 9: 1-(5-phosphoribosyl)-5-[(5-phosphoribosylamino)methylideneamino]imidazole-4-carboxamide isomerase (EC 5.3.1.16). Genes: hisA_2 (A6302_02402, A0A1E3H1R0)
  1-(5-phospho-beta-D-ribosyl)-5-[(5-phospho-beta-D-ribosylamino)methylideneamino]imidazole-4-carboxamide = 5-[(5-phospho-1-deoxy-D-ribulos-1-ylimino)methylamino]-1-(5-phospho-beta-D-ribosyl)imidazole-4-carboxamide [RHEA:15469]
Step 5 of 9: imidazole glycerol-phosphate synthase (EC 4.3.2.10). Genes: hisF (A6302_04326, A0A1E3GWK0)
  5-[(5-phospho-1-deoxy-D-ribulos-1-ylimino)methylamino]-1-(5-phospho-beta-D-ribosyl)imidazole-4-carboxamide + L-glutamine = D-erythro-1-(imidazol-4-yl)glycerol 3-phosphate + 5-amino-1-(5-phospho-beta-D-ribosyl)imidazole-4-carboxamide + L-glutamate + H(+) [RHEA:24793]
Step 5 of 9: imidazole glycerol-phosphate synthase (EC 4.3.2.10); glutaminase (EC 3.5.1.2). Genes: hisH1 (A6302_02404, A0A1E3H1S6)
  5-[(5-phospho-1-deoxy-D-ribulos-1-ylimino)methylamino]-1-(5-phospho-beta-D-ribosyl)imidazole-4-carboxamide + L-glutamine = D-erythro-1-(imidazol-4-yl)glycerol 3-phosphate + 5-amino-1-(5-phospho-beta-D-ribosyl)imidazole-4-carboxamide + L-glutamate + H(+) [RHEA:24793]
  L-glutamine + H2O = L-glutamate + NH4(+) [RHEA:15889]
Step 6 of 9: imidazoleglycerol-phosphate dehydratase (EC 4.2.1.19). Genes: hisB (A6302_02406, A0A1E3H1T3)
  D-erythro-1-(imidazol-4-yl)glycerol 3-phosphate = 3-(imidazol-4-yl)-2-oxopropyl phosphate + H2O [RHEA:11040]
Step 7 of 9: histidinol-phosphate transaminase (EC 2.6.1.9). Genes: hisC2 (A6302_02546, A0A1E3H1E7)
  L-histidinol phosphate + 2-oxoglutarate = 3-(imidazol-4-yl)-2-oxopropyl phosphate + L-glutamate [RHEA:23744]
Step 8 of 9: histidinol-phosphatase (EC 3.1.3.15). Genes: hisN_1 (A6302_01694, A0A1E3H3T6)
  L-histidinol phosphate + H2O = L-histidinol + phosphate [RHEA:14465]
Step 9 of 9: histidinol dehydrogenase (EC 1.1.1.23). Genes: hisD (A6302_03117, A0A1E3GZW4)
  L-histidinol + 2 NAD(+) + H2O = L-histidine + 2 NADH + 3 H(+) [RHEA:20641]

Pathway: L-histidine biosynthesis (amino-acid biosynthesis) in Methylobrevis pamukkalensis.
